Lipoprotein biosynthesis (signal peptide cleavage) in Qipengyuania oceanensis

Class: Protein modification. Proteins placed by automatic annotation (unreviewed entries).

Other members. Genes: lspA (GRI48_09020, A0A844YG74)
